Auxin signalling

Organism: Panicum hallii ("FIL2")
Source: Plant Reactome R-PHA-5608118; GO: auxin-activated signaling pathway (GO:0009734)

Inferred computationally, by protein orthology, from the curated rice pathway; names of forms and residue numbers follow that pathway's proteins.

Parent pathway: Hormone signaling, transport, and metabolism; Regulation of seed size

Steps (the source gives no order; links and order are inferred where one step's product is used by another):

1. IAA/ABP1
Reaction: IAA + GQ55_3G423200 -> IAA/ABP1
Takes place in: plasma membrane
Where:
  IAA = indole-3-acetic acid
  IAA/ABP1 = complex of GQ55_3G423200, IAA
Followed by: step 2

2. IAA/ABP1/SKU5_CBP1
Reaction: IAA/ABP1 + SKU5_CBP1 -> IAA/ABP1/SKU5_CBP1
Takes place in: plasma membrane
Where:
  SKU5_CBP1 = any of GQ55_9G189100, GQ55_4G368800, GQ55_6G037200
  IAA/ABP1/SKU5_CBP1 = complex of IAA/ABP1, SKU5_CBP1
Followed by: step 3

3. IAA/ABP release
Reaction: IAA/ABP1/SKU5_CBP1 [plasma membrane] -> IAA/ABP1 [cytosol]
Followed by: step 5

4. Clathrin-mediated endocytosis of PIN protein
Reaction: PIN [plasma membrane] -> PIN protein [endosome]
Where:
  PIN = any of GQ55_1G374600, Homologues of PIN 1b (LOC_OS11G04190), GQ55_4G279700, GQ55_5G227400, Homologues of PIN 9/5 (LOC_OS01G58860), GQ55_3G159800
  Homologues of PIN 1b (LOC_OS11G04190) = any of GQ55_3G020600, GQ55_8G022300
  Homologues of PIN 9/5 (LOC_OS01G58860) = any of GQ55_8G075100, GQ55_5G124100
  PIN protein = any of GQ55_1G374600, Homologues of PIN 1b (LOC_OS11G04190), GQ55_4G279700, GQ55_5G227400, Homologues of PIN 9/5 (LOC_OS01G58860), GQ55_3G159800
Followed by: step 5

5. IAA efflux
Reaction: IAA/ABP1 [cytosol] + PIN protein [endosome] -> GQ55_3G423200 [cytosol] + PIN/IAA [cytosol]
Where:
  PIN/IAA = complex of PIN protein, IAA
Followed by: step 6

6. IAA efflux into nucleus
Reaction: PIN/IAA [cytosol] -> IAA [nucleoplasm]
Followed by: step 7

7. TIRI-IAA-AUX/IAA interaction (Auxin binds TIR1 and Aux/IAA)
Reaction: IAA + AUX/IAA protein + TIR1/AFB like -> TIR1-IAA-AUX/IAA complex
Takes place in: nucleoplasm
Where:
  AUX/IAA protein = any of GQ55_6G008300, GQ55_4G227700, GQ55_4G326300, GQ55_1G438100, GQ55_9G155000, GQ55_9G089800, GQ55_3G070600, GQ55_3G197700, GQ55_3G173800, GQ55_5G509600, GQ55_3G463500, GQ55_5G405500, GQ55_5G207500, GQ55_1G092800, GQ55_1G427800
  TIR1/AFB like = any of GQ55_9G585500, GQ55_3G113500, GQ55_8G183500, GQ55_7G120400, GQ55_1G397100
  TIR1-IAA-AUX/IAA complex = complex of AUX/IAA protein, TIR1/AFB like, IAA
Followed by: step 8

8. Ubiquitination and degradation of AUX/IAA
Inputs: TIR1-IAA-AUX/IAA complex
Takes place in: nucleoplasm

9. ARF inactivation by AUX/IAA
Reaction: ARF + AUX/IAA protein -> AUX/IAA-ARF complex
Takes place in: nucleoplasm
Where:
  ARF = any of GQ55_8G187600, GQ55_9G210900, GQ55_4G038200, GQ55_4G045900, GQ55_4G307200, GQ55_3G171100, GQ55_3G203800, GQ55_7G342900, GQ55_7G327100, GQ55_7G319600, GQ55_5G156000, GQ55_5G211100, GQ55_5G032100, GQ55_3G405600, GQ55_1G264300, GQ55_7G150900
  AUX/IAA-ARF complex = complex of ARF, AUX/IAA protein

10. ROP activation
Reaction: ROP6 like-GDP -> ROP6 like-GTP
Takes place in: cytosol
Activators (+): GQ55_9G490800
Where:
  ROP6 like-GDP = any of ROP-GDP (LOC_Os02g02840-GDP), ROP-GDP (LOC_Os02g58730-GDP)
  ROP-GDP (LOC_Os02g02840-GDP) = complex of GQ55_1G014400, GDP
  ROP-GDP (LOC_Os02g58730-GDP) = complex of GQ55_1G452100, GDP
  ROP6 like-GTP = any of ROP-GTP (LOC_Os02g02840-GTP), ROP-GTP (LOC_Os02g58730-GTP)
  ROP-GTP (LOC_Os02g02840-GTP) = complex of GQ55_1G014400, GTP
  ROP-GTP (LOC_Os02g58730-GTP) = complex of GQ55_1G452100, GTP

Participating genes (51): GQ55_1G014400, GQ55_1G092800, GQ55_1G264300, GQ55_1G374600, GQ55_1G397100, GQ55_1G427800, GQ55_1G438100, GQ55_1G452100, GQ55_3G020600, GQ55_3G070600, GQ55_3G113500, GQ55_3G159800, GQ55_3G171100, GQ55_3G173800, GQ55_3G197700, GQ55_3G203800, GQ55_3G405600, GQ55_3G423200, GQ55_3G463500, GQ55_4G038200, GQ55_4G045900, GQ55_4G227700, GQ55_4G279700, GQ55_4G307200, GQ55_4G326300, GQ55_4G368800, GQ55_5G032100, GQ55_5G124100, GQ55_5G156000, GQ55_5G207500, GQ55_5G211100, GQ55_5G227400, GQ55_5G405500, GQ55_5G509600, GQ55_6G008300, GQ55_6G037200, GQ55_7G120400, GQ55_7G150900, GQ55_7G319600, GQ55_7G327100, GQ55_7G342900, GQ55_8G022300, GQ55_8G075100, GQ55_8G183500, GQ55_8G187600, GQ55_9G089800, GQ55_9G155000, GQ55_9G189100, GQ55_9G210900, GQ55_9G490800, GQ55_9G585500